Pathway: Novobiocin biosynthesis - Burkholderia multivorans ATCC 17616 (Tohoku)
KEGG pathway bmj00401
Organism: Burkholderia multivorans ATCC 17616 (Tohoku) (Prokaryotes > Bacteria > Betaproteobacteria > Burkholderia)
The steps and any description are KEGG's general ones. This genome's genes are matched to them by orthology.
Class: Metabolism > Biosynthesis of other secondary metabolites

## Reactions
- L-Tyrosine <=> 3-(4-Hydroxyphenyl)pyruvate. L-Tyrosine + 2-Oxoglutarate <=> 3-(4-Hydroxyphenyl)pyruvate + L-Glutamate (R00734, EC 2.6.1.57, 2.6.1.9). Catalysed by histidinol-phosphate aminotransferase: hisC (BMULJ_02750), hisC (BMULJ_02925); aromatic-amino-acid transaminase: aspC (BMULJ_02192), tyrB (BMULJ_04238).
- Prephenate => 3-(4-Hydroxyphenyl)pyruvate. Prephenate + NAD+ <=> 3-(4-Hydroxyphenyl)pyruvate + CO2 + NADH + H+ (R01728, EC 1.3.1.12). Catalysed by prephenate dehydrogenase: tyrA (BMULJ_00979).

## Compounds on the reference map, across all species
L-Tyrosine; L-Proline; Prephenate; 3-(4-Hydroxyphenyl)pyruvate; Coumermycin A1; Novobiocin; Clorobiocin; 3-Dimethylallyl-4-hydroxyphenylpyruvate; 3-Dimethylallyl-4-hydroxymandelic acid; 3-Dimethylallyl-4-hydroxybenzoate; 3-Dimethylallyl-4-hydroxybenzaldehyde; 3-Dimethylallyl-beta-hydroxy-L-tyrosyl-[pcp]; L-Tyrosyl-[pcp]; beta-Hydroxy-L-tyrosyl-[pcp]; beta-Keto-L-tyrosyl-[pcp]; 2-Hydroxy-beta-keto-L-tyrosyl-[pcp]; 3-Amino-4,7-dihydroxycoumarin; 3-Amino-4,7-dihydroxy-8-chlorocoumarin; L-Prolyl-[pcp]; Chlorobiocic acid; Novclobiocin 105; Novclobiocin 104; Novobiocic acid; Demethyldecarbamoylnovobiocin; Decarbamoylnovobiocin; 3-Methylpyrrole-2,4-dicarboxylic acid; Coumermic acid; Coumermycin D; dTDP-5-dimethyl-L-lyxose; Pyrrole-2-carbonyl-[pcp]; 8-Demethylnovobiocic acid; 5-[[(4,7-Dihydroxy-2-oxo-2H-1-benzopyran-3-yl)amino]carbonyl]-4-methyl-1H-pyrrole-3-carboxylate

## Related pathways
- Arginine and proline metabolism; Phenylalanine, tyrosine and tryptophan biosynthesis; Polyketide sugar unit biosynthesis
